L-arabinan degradation in Sordaria macrospora k-hell

Class: Glycan metabolism. Proteins placed by automatic annotation (unreviewed entries).

Other members. Genes: SMAC_03542 (F7VVH0)
